D-ribose degradation in Acidipila rosea

Class: Carbohydrate metabolism. Proteins placed by automatic annotation (unreviewed entries).

Sub-pathway: D-ribose 5-phosphate from beta-D-ribopyranose
Step 2 of 2: ribokinase (EC 2.7.1.15). Genes: rbsK (C7378_3433, A0A4R1KYN4)
  D-ribose + ATP = D-ribose 5-phosphate + ADP + H(+) [RHEA:13697]
